NAD(+) biosynthesis in Thermaurantimonas aggregans

Class: Cofactor biosynthesis. Proteins placed by automatic annotation (unreviewed entries).

Sub-pathway: quinolinate from L-kynurenine
Step 1 of 3: kynurenine 3-monooxygenase (EC 1.14.13.9). Genes: kmo (JCM31826_19900, A0A401XNB3)
  L-kynurenine + NADPH + O2 + H(+) = 3-hydroxy-L-kynurenine + NADP(+) + H2O [RHEA:20545]
Step 2 of 3: kynureninase (EC 3.7.1.3). Genes: kynU (JCM31826_19910, A0A401XNB9)
  L-kynurenine + H2O = anthranilate + L-alanine + H(+) [RHEA:16813]
  3-hydroxy-L-kynurenine + H2O = 3-hydroxyanthranilate + L-alanine + H(+) [RHEA:25143]
Step 3 of 3: 3-hydroxyanthranilate 3,4-dioxygenase (EC 1.13.11.6). Genes: haaO (JCM31826_09600, A0A401XKE0)
  3-hydroxyanthranilate + O2 = (2Z,4Z)-2-amino-3-carboxymuconate 6-semialdehyde [RHEA:17953]

Sub-pathway: nicotinate D-ribonucleotide from quinolinate
Step 1 of 1: nicotinate-nucleotide diphosphorylase (carboxylating) (EC 2.4.2.19). Genes: JCM31826_04010 (A0A401XIS6)
  nicotinate beta-D-ribonucleotide + CO2 + diphosphate = quinolinate + 5-phospho-alpha-D-ribose 1-diphosphate + 2 H(+) [RHEA:12733]

Sub-pathway: deamido-NAD(+) from nicotinate D-ribonucleotide
Step 1 of 1: nicotinate-nucleotide adenylyltransferase (EC 2.7.7.18). Genes: nadD (JCM31826_00160, A0A401XHS0)
  nicotinate beta-D-ribonucleotide + ATP + H(+) = deamido-NAD(+) + diphosphate [RHEA:22860]

Sub-pathway: NAD(+) from deamido-NAD(+) (ammonia route)
Step 1 of 1: NAD(+) synthase (EC 6.3.1.5). Genes: nadE (JCM31826_03150, A0A401XIL2)
  deamido-NAD(+) + NH4(+) + ATP = AMP + diphosphate + NAD(+) + H(+) [RHEA:21188]
